A KEGG organism pathway
Organism: Nostoc carneum (Prokaryotes > Bacteria > Cyanobacteriota > Nostoc)
The steps and any description are KEGG's general ones. This genome's genes are matched to them by orthology.
Only part of this genome's gene assignments is listed here.

[Reaction sequence 1]
Step 1: L-Serine <=> O-Acetyl-L-serine. L-Serine + Acetyl-CoA <=> O-Acetyl-L-serine + CoA (R00586, EC 2.3.1.30). Catalysed by serine O-acetyltransferase: NIES2107_16800.
Step 2: O-Acetyl-L-serine + Hydrogen sulfide => L-Cysteine. O-Acetyl-L-serine + Hydrogen sulfide <=> L-Cysteine + Acetate (R00897, EC 2.5.1.47). Catalysed by cysteine synthase: NIES2107_29640.

[Further reactions]
* S-Methyl-5-thio-D-ribose 1-phosphate <=> S-Methyl-5-thio-D-ribulose 1-phosphate (R04420, EC 5.3.1.23). Catalysed by methylthioribose-1-phosphate isomerase: NIES2107_00140.
* 1,2-Dihydroxy-5-(methylthio)pent-1-en-3-one => 4-Methylthio-2-oxobutanoic acid. 1,2-Dihydroxy-5-(methylthio)pent-1-en-3-one + Oxygen <=> 4-Methylthio-2-oxobutanoic acid + Formate (R07364, EC 1.13.11.54). Catalysed by 1,2-dihydroxy-3-keto-5-methylthiopentene dioxygenase: NIES2107_41070, NIES2107_44650.
* 4-Phospho-L-aspartate => L-Aspartate 4-semialdehyde. L-Aspartate 4-semialdehyde + Orthophosphate + NADP+ <=> 4-Phospho-L-aspartate + NADPH + H+ (R02291, EC 1.2.1.11). Catalysed by aspartate-semialdehyde dehydrogenase: NIES2107_06780.
* S-Adenosyl-L-methionine => S-Adenosyl-L-homocysteine. S-Adenosyl-L-methionine + DNA cytosine <=> S-Adenosyl-L-homocysteine + 5-Methylcytosine in DNA (R04858, EC 2.1.1.37). Catalysed by DNA (cytosine-5)-methyltransferase 1: NIES2107_65590.
* 1,2-Dihydroxy-5-(methylthio)pent-1-en-3-one => 3-(Methylthio)propanoate. 1,2-Dihydroxy-5-(methylthio)pent-1-en-3-one + Oxygen <=> 3-(Methylthio)propanoate + Formate + CO (R07363, EC 1.13.11.53). Catalysed by 1,2-dihydroxy-3-keto-5-methylthiopentene dioxygenase: NIES2107_41070, NIES2107_44650.
* O-Phospho-L-serine => L-Cysteine. O-Phospho-L-serine + Hydrogen sulfide <=> L-Cysteine + Orthophosphate (R07274, EC 2.5.1.47). Catalysed by cysteine synthase: NIES2107_29640.
* L-Methionine S-oxide => L-Methionine. L-Methionine + Thioredoxin disulfide + H2O <=> L-Methionine S-oxide + Thioredoxin (R02025, EC 1.8.4.14). Catalysed by L-methionine (R)-S-oxide reductase: msrC (NIES2107_64570).
* (2R)-3-Sulfolactate <=> 3-Sulfopyruvate. (2R)-3-Sulfolactate + NAD+ <=> 3-Sulfopyruvate + NADH + H+ (R07136, EC 1.1.1.37). Catalysed by malate dehydrogenase: NIES2107_58920.

The pathway described above: Cysteine and methionine metabolism - Nostoc carneum
KEGG pathway ncw00270
Class: Metabolism > Amino acid metabolism

[Modules complete in this genome]
* Cysteine biosynthesis, serine => cysteine (M00021)
